Protein homeostasis > ubiquitin-proteasome system > 26S proteasome > 20S core particle > alpha-type components > component alpha type-4
Utricularia gibba, MapMan bin assignment (PLAZA 5.0)

Identifier: 19.2.5.1.1.4
Parent bin: Protein homeostasis > ubiquitin-proteasome system > 26S proteasome > 20S core particle > alpha-type components

Genes assigned to this bin (1):
- unitig_578.g16749
